L-proline biosynthesis in Fistulifera solaris

Class: Amino-acid biosynthesis. Proteins placed by automatic annotation (unreviewed entries).

Sub-pathway: L-glutamate 5-semialdehyde from L-glutamate
Step 2 of 2: glutamate-5-semialdehyde dehydrogenase (EC 1.2.1.41); glutamate 5-kinase (EC 2.7.2.11). Genes: FisN_10Lh065 (A0A1Z5JTL6), FisN_10Hh065 (A0A1Z5K5L6)
  L-glutamate 5-semialdehyde + phosphate + NADP(+) = L-glutamyl 5-phosphate + NADPH + H(+) [RHEA:19541]
  L-glutamate + ATP = L-glutamyl 5-phosphate + ADP [RHEA:14877]

Sub-pathway: L-glutamate 5-semialdehyde from L-ornithine
Step 1 of 1: ornithine aminotransferase (EC 2.6.1.13). Genes: FisN_5Hu271 (A0A1Z5JSP1), FisN_UnNu107 (A0A1Z5KQF3)
  a 2-oxocarboxylate + L-ornithine = L-glutamate 5-semialdehyde + an L-alpha-amino acid [RHEA:13877]
  L-ornithine + 2-oxoglutarate = L-glutamate 5-semialdehyde + L-glutamate [RHEA:25160]
